Carbohydrate-active enzymes of one genome, by CAZy family (locus or protein name [GenBank protein]).
Glycoside Hydrolases (GH) in 29 proteins; GlycosylTransferases (GT) in 37 proteins; Carbohydrate Esterases (CE) in 3 proteins; Carbohydrate-Binding Modules (CBM) in 13 proteins

GH1 (4): KQH76_06040 [XTB41554.1]; KQH76_09700 [XTB40068.1]; KQH76_03470 (LacG) [XTB41069.1]; KQH76_09780 [XTB40084.1]
GH3 (1): KQH76_06435 [XTB39438.1]
GH8 (1): KQH76_10780 [XTB40270.1]
GH13 (3): KQH76_03220 (TreC) [XTB41019.1]; KQH76_06735 (GtfA) [XTB39497.1]; KQH76_06630 [XTB39477.1]
GH20 (1): KQH76_06065 [XTB41559.1]
GH23 (1): KQH76_06000 [XTB41546.1]
GH25 (2): KQH76_04205 [XTB41212.1]; KQH76_07370 [XTB39621.1]
GH32 (1): KQH76_09410 [XTB40014.1]
GH35 (2): KQH76_10265 [XTB40176.1]; KQH76_00335 [XTB40494.1]
GH36 (2): KQH76_06755 [XTB39501.1]; KQH76_09585 [XTB40047.1]
GH70 (1): KQH76_08630 [XTB39864.1]
GH73 (2): KQH76_06280 [XTB39408.1]; KQH76_11255 [XTB40348.1]
GH77 (1): KQH76_00580 (MalQ) [XTB40543.1]
GT1 (1): KQH76_05180 [XTB41399.1]
GT2 (9): KQH76_04255 [XTB41221.1]; KQH76_00820 [XTB40590.1]; KQH76_07390 [XTB39625.1]; KQH76_04250 [XTB41220.1]; KQH76_05170 [XTB41397.1]; KQH76_04290 [XTB41228.1]; KQH76_10245 [XTB40172.1]; KQH76_04245 [XTB41219.1]; KQH76_10785 [XTB40271.1]
GT2+GT4 (1): KQH76_04270 [XTB41224.1]
GT4 (8): KQH76_00810 [XTB40588.1]; KQH76_03965 [XTB41165.1]; KQH76_00805 [XTB40587.1]; KQH76_07535 (GtfA) [XTB39653.1]; KQH76_04285 [XTB41227.1]; KQH76_04280 [XTB41226.1]; KQH76_03970 [XTB41166.1]; KQH76_06640 [XTB39479.1]
GT5 (1): KQH76_07850 (GlgA) [XTB39713.1]
GT8 (2): KQH76_08195 (fragment) [XTB39778.1]; KQH76_07530 (GtfB) [XTB39652.1]
GT8+GT8+GT101 (1): KQH76_07570 [XTB39660.1]
GT28 (1): KQH76_08460 [XTB39830.1]
GT35 (2): KQH76_07845 [XTB39712.1]; KQH76_00585 (GlgP) [XTB40544.1]
GT51 (3): KQH76_02630 (Pbp1A) [XTB40923.1]; KQH76_10815 (Pbp1B) [XTB40277.1]; KQH76_00860 (Pbp2A) [XTB40598.1]
GT113 (2): KQH76_00840 [XTB40594.1]; KQH76_07565 [XTB39659.1]
GT119 (2): KQH76_07295 [XTB39606.1]; KQH76_04215 [XTB41214.1]
GT125 (1): KQH76_00825 [XTB40591.1]
GTnc (1): KQH76_04265 [XTB41223.1]
CE4 (1): KQH76_06895 [XTB39527.1]
CE7 (1): KQH76_00450 [XTB40517.1]
CE9 (1): KQH76_02450 (NagA) [XTB40887.1]
CBM34+GH13 (1): KQH76_04580 [XTB41285.1]
CBM41+CBM41+CBM48+GH13 (1): KQH76_09420 [XTB40016.1]
CBM41+CBM48+GH13 (1): KQH76_04425 (PulA) [XTB41254.1]
CBM48+GH13 (1): KQH76_07865 (GlgB) [XTB39716.1]
CBM50 (2): KQH76_10135 [XTB40152.1]; KQH76_00560 [XTB40539.1]
CBM50+GHnc (1): KQH76_11680 (fragment) [XTB40432.1]
CBM66+GH32+CBMnc (1): KQH76_01815 [XTB40770.1]
CBM68+CBM48+GH13 (1): KQH76_00570 (PulA) [XTB40541.1]

Together, these records describe Streptococcus sanguinis BCC28R.